Chromatin organisation > histone chaperone activities > histone chaperone (NASP)
Spirodela polyrhiza, MapMan bin assignment (PLAZA 5.0)

Identifier: 12.2.5
Parent bin: Chromatin organisation > histone chaperone activities

Genes assigned to this bin (1):
- Spipo9G0027500
